Target: Kash5
Organism: Mus musculus (translated from human by orthology)
Identifier: Q80VJ8
Protein name: Protein KASH5

Regulation collected from pathway and interaction resources:
- Binding partners, no direction known: Bag5 [HuRI, IntAct; PMID 25416956, 32296183]; Bcl2l2 [HuRI, InnateDB, IntAct; PMID 25416956, 27107012, 32296183]; Ccdc87 [HPRD, SPIKE; PMID 16189514]; Cdc73 [HINT, IntAct; PMID 25910212, 25416956]; Crabp2 [HuRI, IntAct; PMID 25416956, 32296183]; Cybc1 [HuRI, IntAct; PMID 25416956, 32296183]; Emd [HINT, HuRI, IntAct; PMID 25910212, 27107012, 32296183]; Galnt2 [HuRI, IntAct; PMID 25416956, 32296183]; Gosr2 [HuRI, IntAct; PMID 25416956, 32296183]; Gpr25 [HuRI, IntAct; PMID 25416956, 32296183]; Jagn1 [HuRI, IntAct; PMID 25416956, 32296183]; Lhfpl5 [HINT, HuRI, IntAct; PMID 25910212, 25416956, 32296183]; Mtx2 [HuRI, IntAct; PMID 25416956, 32296183]; Nrip3 [HuRI, IntAct; PMID 25416956, 32296183]; Ppp1r18 [HuRI, IntAct; PMID 25416956, 32296183]; Ripply2 [HuRI, IntAct; PMID 25416956, 27107012, 32296183]; Rnf146 [HuRI, IntAct; PMID 27107012, 32296183]; Senp2 [HuRI, IntAct; PMID 25416956, 32296183]; Serp2 [HuRI, IntAct; PMID 25416956, 32296183]; Sgta [HuRI, IntAct; PMID 25416956, 27107012, 32296183]; Slc30a2 [HINT, HuRI, IntAct; PMID 25910212, 25416956, 32296183]; Slc41a2 [HuRI, IntAct; PMID 25416956, 32296183]; Stx5 [HuRI, IntAct; PMID 25416956, 32296183]; Sun2 [HINT, IntAct; PMID 33058875, 33393904]; Tmem11 [HuRI, IntAct; PMID 27107012, 32296183]; Traf3ip3 [HuRI, IntAct; PMID 25416956, 32296183]